Organism: Alysiella filiformis DSM 16848. Proteins placed by automatic annotation (unreviewed entries).

Sub-pathway: D-ribose 5-phosphate from D-ribulose 5-phosphate (non-oxidative stage)
Step 1 of 1: ribose-5-phosphate isomerase (EC 5.3.1.6). Genes: rpiA (SAMN02746062_00937, A0A286E9F1)
  aldehydo-D-ribose 5-phosphate = D-ribulose 5-phosphate [RHEA:14657]

Sub-pathway: D-glyceraldehyde 3-phosphate and beta-D-fructose 6-phosphate from D-ribose 5-phosphate and D-xylulose 5-phosphate (non-oxidative stage)
Step 2 of 3: transaldolase (EC 2.2.1.2). Genes: tal (SAMN02746062_00549, A0A286E5S8)
  D-sedoheptulose 7-phosphate + D-glyceraldehyde 3-phosphate = D-erythrose 4-phosphate + beta-D-fructose 6-phosphate [RHEA:17053]

Sub-pathway: D-ribulose 5-phosphate from D-glucose 6-phosphate (oxidative stage)
Step 1 of 3: glucose-6-phosphate dehydrogenase (NADP(+)) (EC 1.1.1.49); glucose-6-phosphate dehydrogenase [NAD(P)(+)] (EC 1.1.1.363). Genes: zwf (SAMN02746062_02196, A0A286EMT6)
  D-glucose 6-phosphate + NADP(+) = 6-phospho-D-glucono-1,5-lactone + NADPH + H(+) [RHEA:15841]
Step 2 of 3: 6-phosphogluconolactonase (EC 3.1.1.31). Genes: pgl (SAMN02746062_02322, A0A286EWD8)
  6-phospho-D-glucono-1,5-lactone + H2O = 6-phospho-D-gluconate + H(+) [RHEA:12556]
Step 3 of 3: phosphogluconate dehydrogenase (NADP(+)-dependent, decarboxylating) (EC 1.1.1.44). Genes: SAMN02746062_01927 (A0A286EGH8)
  6-phospho-D-gluconate + NADP(+) = D-ribulose 5-phosphate + CO2 + NADPH [RHEA:10116]

Pathway: pentose phosphate pathway (carbohydrate degradation) in Alysiella filiformis DSM 16848.
